Organism: Allomeiothermus silvanus DSM 9946. Proteins placed by automatic annotation (unreviewed entries).

Sub-pathway: AMP from ADP
Step 1 of 1: adenylate kinase (EC 2.7.4.3). Genes: adk (Mesil_2886, D7BCZ4)
  AMP + ATP = 2 ADP [RHEA:12973]

Pathway: AMP biosynthesis via salvage pathway (purine metabolism) in Allomeiothermus silvanus DSM 9946.
